Glycerophospholipid metabolism in Dialister invisus DSM 15470

Class: Membrane lipid metabolism. Proteins placed by automatic annotation (unreviewed entries).

Member: glycerol-3-phosphate dehydrogenase [NAD(P)(+)] (EC 1.1.1.94); glycerol-3-phosphate dehydrogenase (NAD(+)) (EC 1.1.1.8). Genes: gpsA (GCWU000321_00887, C9LMX5)
  sn-glycerol 3-phosphate + NAD(+) = dihydroxyacetone phosphate + NADH + H(+) [RHEA:11092]
  sn-glycerol 3-phosphate + NADP(+) = dihydroxyacetone phosphate + NADPH + H(+) [RHEA:11096]
